L-asparagine biosynthesis I

Organism: Mimulus guttatus
Source: MguttatusCyc enzyme list, placed on PMN pathways by enzyme name (computationally predicted pathway/genome database)

Steps:
1. ATP + L-aspartate + L-glutamine + H2O => AMP + diphosphate + L-asparagine + L-glutamate + H+ (EC 6.3.5.4; ASNSYNB-RXN)
   enzyme: L-aspartate:L-glutamine amido-ligase (AMP-forming), encoded by Migut.L01183, Migut.L00121, Migut.N00774

Genes (3): Migut.L01183, Migut.L00121, Migut.N00774

Identifier: ASPARAGINE-BIOSYNTHESIS
Pathway class: L-asparagine Biosynthesis
Part of: superpathway of L-asparagine biosynthesis
Linked pathways: L-aspartate -> L-aspartate biosynthesis
Evidence in the reference record: experimental

Summary (from the reference record of this pathway):
In addition to be a building block for protein synthesis, asparagine, along with glutamate, glutamine, and aspartate are used to transport nitrogen through out the plant, and they represent 70% total free amino acids in Arabidopsis. Nitrogen is first assimilated from the soil into glutamine and glutamate via glutamine synthetase and glutamate synthase, and later into aspartate and asparagine via aspartate aminotransferase and asparagine synthetase. There are six genes in Arabidopsis that encode aspartate aminotransferase, two for the cytosolic isoform (ASP2 and ASP4), two (ASP5 and AtAAT) for the chloroplast, one (ASP1) for mitochondrial, and one (ASP3) for peroxisomal. ASP2 encodes the major cytosolic isoform. It is responsible for synthesizing the bulk of aspartate in the light, which supplies the precursor for asparagine synthesis in the dark[PMID 12068109]. The chloroplast, mitochondrial and peroxisomal isoforms, along with malate dehydrogenase, are predicted to be involved in shuttling reducing powers (NADH) between subcellular compartments via the malate-aspartate shuttle[PMID 16623902]. There are three genes in Arabidopsis encoding asparagine synthetase. ASN1 and ASN2 are the predominantly expressed genes, and they are mainly detected in the shoots. ASN1 is indicated to be involved in asparagine synthesis in the dark, for nitrogen storage and transport. ASN2 is predicted to be involved in asparagine synthesis in the light, for protein biosynthesis, or for ammonia detoxification under ammonia rich conditions[PMID 9881155].
